One subsystem of EMBL GEMs Knoellia subterranea KCTC 19937, a genome-scale metabolic model of Knoellia subterranea KCTC 19937: 81 reactions and 23 genes.
The model file names no subsystems; reactions are grouped by the subsystem or pathway that their identifiers have in BiGG, VMH, KEGG or MetaCyc, so a group may be only a fragment of its pathway.

- 2-Acyl-sn-glycero-3-phosphoethanolamine (n-C12:0) + ATP + Dodecanoate (n-C12:0) -> AMP + Phosphatidylethanolamine (didodecanoyl, n-C12:0) + Diphosphate in the cytosol. 2-acyl-glycerophospho-ethanolamine acyltransferase (n-C12:0), encoded by WP_084764352.1.
- 2-Acyl-sn-glycero-3-phosphoethanolamine (n-C14:0) + ATP + Tetradecanoate (n-C14:0) -> AMP + Phosphatidylethanolamine (ditetradecanoyl, n-C14:0) + Diphosphate in the cytosol. 2-acyl-glycerophospho-ethanolamine acyltransferase (n-C14:0), encoded by WP_084764352.1.
- 2-Acyl-sn-glycero-3-phosphoglycerol (n-C12:0) + ATP + Dodecanoate (n-C12:0) -> AMP + Phosphatidylglycerol (didodecanoyl, n-C12:0) + Diphosphate in the cytosol. 2-acyl-glycerophospho-glycerol acyltransferase (n-C12:0), encoded by WP_084764352.1.
- 2-Acyl-sn-glycero-3-phosphoglycerol (n-C14:0) + ATP + Tetradecanoate (n-C14:0) -> AMP + Phosphatidylglycerol (ditetradecanoyl, n-C14:0) + Diphosphate in the cytosol. 2-acyl-glycerophospho-glycerol acyltransferase (n-C14:0), encoded by WP_084764352.1.
- Dodecanoyl-ACP (n-C12:0ACP) + H+ + Phosphate -> Acyl carrier protein + Dodecanoly-phosphate (n-C12:0) in the cytosol. Acyl-(acyl carrier protein):phosphate acyltransferase (C12:0), no gene assigned.
- Dodecanoly-phosphate (n-C12:0) + Glycerol 3-phosphate -> 1-dodecanoyl-sn-glycerol 3-phosphate + H+ + Phosphate in the cytosol. Acyl-phosphate:glycerol-3-phosphate acyltransferase (C12:0), encoded by WP_052112435.1.
- 1-dodecanoyl-sn-glycerol 3-phosphate + Dodecanoyl-ACP (n-C12:0ACP) -> Acyl carrier protein + 1,2-didodecanoyl-sn-glycerol 3-phosphate in the cytosol. 1-tetradecanoyl-sn-glycerol 3-phosphate O-acyltransferase (n-C12:0) (EC 2.3.1.51), no gene assigned.
- CTP + H+ + 1,2-didodecanoyl-sn-glycerol 3-phosphate -> CDP-1,2-didodecanoylglycerol + Diphosphate in the cytosol. CDP-diacylglycerol synthetase (n-C12:0) (EC 2.7.7.41), no gene assigned.
- CDP-1,2-didodecanoylglycerol + L-Serine -> CMP + H+ + Phosphatidylserine (didodecanoyl, n-C12:0) in the cytosol. Phosphatidylserine syntase (n-C12:0) (EC 2.7.8.8), encoded by WP_035903151.1.
- H+ + Phosphatidylserine (didodecanoyl, n-C12:0) -> CO2 + Phosphatidylethanolamine (didodecanoyl, n-C12:0) in the cytosol. Phosphatidylserine decarboxylase (n-C12:0) (EC 4.1.1.65), encoded by WP_035903152.1.
- H+ + Myristoyl-ACP (n-C14:0ACP) + Phosphate -> Acyl carrier protein + Tetradecanoyl-phosphate (n-C14:0) in the cytosol. Acyl-(acyl carrier protein):phosphate acyltransferase (C14:0), no gene assigned.
- Glycerol 3-phosphate + Tetradecanoyl-phosphate (n-C14:0) -> 1-tetradecanoyl-sn-glycerol 3-phosphate + H+ + Phosphate in the cytosol. Acyl-phosphate:glycerol-3-phosphate acyltransferase (C14:0), encoded by WP_052112435.1.
- 1-tetradecanoyl-sn-glycerol 3-phosphate + Myristoyl-ACP (n-C14:0ACP) -> Acyl carrier protein + 1,2-ditetradecanoyl-sn-glycerol 3-phosphate in the cytosol. 1-tetradecanoyl-sn-glycerol 3-phosphate O-acyltransferase (n-C14:0) (EC 2.3.1.51), no gene assigned.
- CTP + H+ + 1,2-ditetradecanoyl-sn-glycerol 3-phosphate -> CDP-1,2-ditetradecanoylglycerol + Diphosphate in the cytosol. CDP-diacylglycerol synthetase (n-C14:0) (EC 2.7.7.41), no gene assigned.
- CDP-1,2-ditetradecanoylglycerol + L-Serine -> CMP + H+ + Phosphatidylserine (ditetradecanoyl, n-C14:0) in the cytosol. Phosphatidylserine syntase (n-C14:0), encoded by WP_035903151.1.
- H+ + Phosphatidylserine (ditetradecanoyl, n-C14:0) -> CO2 + Phosphatidylethanolamine (ditetradecanoyl, n-C14:0) in the cytosol. Phosphatidylserine decarboxylase (n-C14:0), encoded by WP_035903152.1.
- H+ + Phosphate + Cis-tetradec-7-enoyl-[acyl-carrier protein] (n-C14:1) -> Acyl carrier protein + Tetradecanoyl-phosphate (n-C14:1) in the cytosol. Acyl-(acyl carrier protein):phosphate acyltransferase (C14:1), no gene assigned.
- H2O + Tetradecanoyl-phosphate (n-C14:1) -> 2 H+ + Phosphate + Tetradecenoate (n-C14:1) in the cytosol. Acylphosphatase (C14:1), encoded by WP_052112280.1.
- 2-Acyl-sn-glycero-3-phosphoethanolamine (n-C14:1) + ATP + Tetradecenoate (n-C14:1) -> AMP + Phosphatidylethanolamine (ditetradec-7-enoyl, n-C14:1) + Diphosphate in the cytosol. 2-acyl-glycerophospho-ethanolamine acyltransferase (n-C14:1), encoded by WP_084764352.1.
- 2-Acyl-sn-glycero-3-phosphoglycerol (n-C14:1) + ATP + Tetradecenoate (n-C14:1) -> AMP + Phosphatidylglycerol (ditetradec-7-enoyl, n-C14:1) + Diphosphate in the cytosol. 2-acyl-glycerophospho-glycerol acyltransferase (n-C14:1), encoded by WP_084764352.1.
- H+ + Palmitoyl-ACP (n-C16:0ACP) + Phosphate -> Acyl carrier protein + Hexadecanoyl-phosphate (n-C16:0) in the cytosol. Acyl-(acyl carrier protein):phosphate acyltransferase (C16:0), no gene assigned.
- Glycerol 3-phosphate + Hexadecanoyl-phosphate (n-C16:0) -> 1-hexadecanoyl-sn-glycerol 3-phosphate + H+ + Phosphate in the cytosol. Acyl-phosphate:glycerol-3-phosphate acyltransferase (C16:0), encoded by WP_052112435.1.
- 1-hexadecanoyl-sn-glycerol 3-phosphate + Palmitoyl-ACP (n-C16:0ACP) -> Acyl carrier protein + 1,2-dihexadecanoyl-sn-glycerol 3-phosphate in the cytosol. 1-hexadecanoyl-sn-glycerol 3-phosphate O-acyltransferase (n-C16:0) (EC 2.3.1.51), encoded by WP_035902857.1 or WP_035903014.1 or WP_035905305.1.
- CTP + H+ + 1,2-dihexadecanoyl-sn-glycerol 3-phosphate -> CDP-1,2-dihexadecanoylglycerol + Diphosphate in the cytosol. CDP-diacylglycerol synthetase (n-C16:0) (EC 2.7.7.41), encoded by WP_035906157.1.
- CDP-1,2-dihexadecanoylglycerol + Myo-Inositol -> CMP + H+ + Phosphatidyl 1D myo inositol in the cytosol. CDPPT160, encoded by WP_035902981.1.
- CDP-1,2-dihexadecanoylglycerol + Glycerol 3-phosphate -> CMP + H+ + Phosphatidylglycerophosphate (dihexadecanoyl, n-C16:0) in the cytosol. Phosphatidylglycerol synthase (n-C16:0) (EC 2.7.8.5), encoded by WP_035901796.1 or WP_035903018.1.
- CDP-1,2-dihexadecanoylglycerol + L-Serine -> CMP + H+ + Phosphatidylserine (dihexadecanoyl, n-C16:0) in the cytosol. Phosphatidylserine syntase (n-C16:0) (EC 2.7.8.8), encoded by WP_035903151.1.
- H+ + Phosphatidylserine (dihexadecanoyl, n-C16:0) -> CO2 + Phosphatidylethanolamine (dihexadecanoyl, n-C16:0) in the cytosol. Phosphatidylserine decarboxylase (n-C16:0) (EC 4.1.1.65), encoded by WP_035903152.1.
- H2O + Hexadecanoyl-phosphate (n-C16:0) -> 2 H+ + Hexadecanoate (n-C16:0) + Phosphate in the cytosol. Acylphosphatase (C16:0), encoded by WP_052112280.1.
- 2-Acyl-sn-glycero-3-phosphoglycerol (n-C16:0) + ATP + Hexadecanoate (n-C16:0) -> AMP + Phosphatidylglycerol (dihexadecanoyl, n-C16:0) + Diphosphate in the cytosol. 2-acyl-glycerophospho-glycerol acyltransferase (n-C16:0), encoded by WP_084764352.1.
- H+ + Cis-hexadec-9-enoyl-[acyl-carrier protein] (n-C16:1) + Phosphate -> Acyl carrier protein + Hexadecanoyl-phosphate (n-C16:1) in the cytosol. Acyl-(acyl carrier protein):phosphate acyltransferase (C16:1), no gene assigned.
- H2O + Hexadecanoyl-phosphate (n-C16:1) -> 2 H+ + Hexadecenoate (n-C16:1) + Phosphate in the cytosol. Acylphosphatase (C16:1), encoded by WP_052112280.1.
- 2-Acyl-sn-glycero-3-phosphoglycerol (n-C16:1) + ATP + Hexadecenoate (n-C16:1) -> AMP + Phosphatidylglycerol (dihexadec-9-enoyl, n-C16:1) + Diphosphate in the cytosol. 2-acyl-glycerophospho-glycerol acyltransferase (n-C16:1), encoded by WP_084764352.1.
- H+ + Octadecanoyl-ACP (n-C18:0ACP) + Phosphate -> Acyl carrier protein + Octadecanoyl-phosphate (n-C18:0) in the cytosol. Acyl-(acyl carrier protein):phosphate acyltransferase (C18:0), no gene assigned.
- Glycerol 3-phosphate + Octadecanoyl-phosphate (n-C18:0) -> 1-octadecanoyl-sn-glycerol 3-phosphate + H+ + Phosphate in the cytosol. Acyl-phosphate:glycerol-3-phosphate acyltransferase (C18:0), encoded by WP_052112435.1.
- 1-octadecanoyl-sn-glycerol 3-phosphate + Octadecanoyl-ACP (n-C18:0ACP) -> Acyl carrier protein + 1,2-dioctadecanoyl-sn-glycerol 3-phosphate in the cytosol. 1-octadecanoyl-sn-glycerol 3-phosphate O-acyltransferase (n-C18:0) (EC 2.3.1.51), encoded by WP_035903014.1.
- CTP + H+ + 1,2-dioctadecanoyl-sn-glycerol 3-phosphate -> CDP-1,2-dioctadecanoylglycerol + Diphosphate in the cytosol. CDP-diacylglycerol synthetase (n-C18:0) (EC 2.7.7.41), no gene assigned.
- CDP-1,2-dioctadecanoylglycerol + L-Serine -> CMP + H+ + Phosphatidylserine (dioctadecanoyl, n-C18:0) in the cytosol. Phosphatidylserine syntase (n-C18:0) (EC 2.7.8.8), encoded by WP_035903151.1.
- H+ + Phosphatidylserine (dioctadecanoyl, n-C18:0) -> CO2 + Phosphatidylethanolamine (dioctadecanoyl, n-C18:0) in the cytosol. Phosphatidylserine decarboxylase (n-C18:0) (EC 4.1.1.65), encoded by WP_035903152.1.
- H+ + Cis-octadec-11-enoyl-[acyl-carrier protein] (n-C18:1) + Phosphate -> Acyl carrier protein + Octadecanoyl-phosphate (n-C18:1) in the cytosol. Acyl-(acyl carrier protein):phosphate acyltransferase (C18:1), no gene assigned.
- Glycerol 3-phosphate + Octadecanoyl-phosphate (n-C18:1) -> 1-octadec-11-enoyl-sn-glycerol 3-phosphate + H+ + Phosphate in the cytosol. Acyl-phosphate:glycerol-3-phosphate acyltransferase (C18:1), encoded by WP_052112435.1.
- 1-octadec-11-enoyl-sn-glycerol 3-phosphate + Cis-octadec-11-enoyl-[acyl-carrier protein] (n-C18:1) -> Acyl carrier protein + 1,2-dioctadec-11-enoyl-sn-glycerol 3-phosphate in the cytosol. 1-octadec-7-enoyl-sn-glycerol 3-phosphate O-acyltransferase (n-C18:1) (EC 2.3.1.51), encoded by WP_035903014.1.
- CTP + H+ + 1,2-dioctadec-11-enoyl-sn-glycerol 3-phosphate -> CDP-1,2-dioctadec-11-enoylglycerol + Diphosphate in the cytosol. CDP-diacylglycerol synthetase (n-C18:1) (EC 2.7.7.41), no gene assigned.
- CDP-1,2-dioctadec-11-enoylglycerol + L-Serine -> CMP + H+ + Phosphatidylserine (dioctadec-11-enoyl, n-C18:1) in the cytosol. Phosphatidylserine syntase (n-C18:1) (EC 2.7.8.8), encoded by WP_035903151.1.
- H+ + Phosphatidylserine (dioctadec-11-enoyl, n-C18:1) -> CO2 + Phosphatidylethanolamine (dioctadec-11-enoyl, n-C18:1) in the cytosol. Phosphatidylserine decarboxylase (n-C18:1) (EC 4.1.1.65), encoded by WP_035903152.1.
- H2O + Octadecanoyl-phosphate (n-C18:1) -> 2 H+ + Octadecenoate (n-C18:1) + Phosphate in the cytosol. Acylphosphatase (C18:1), encoded by WP_052112280.1.
- 2-Acyl-sn-glycero-3-phosphoethanolamine (n-C18:1) + ATP + Octadecenoate (n-C18:1) -> AMP + Phosphatidylethanolamine (dioctadec-11-enoyl, n-C18:1) + Diphosphate in the cytosol. 2-acyl-glycerophospho-ethanolamine acyltransferase (n-C18:1), encoded by WP_084764352.1.
- 2-Acyl-sn-glycero-3-phosphoglycerol (n-C18:1) + ATP + Octadecenoate (n-C18:1) -> AMP + Phosphatidylglycerol (dioctadec-11-enoyl, n-C18:1) + Diphosphate in the cytosol. 2-acyl-glycerophospho-glycerol acyltransferase (n-C18:1), encoded by WP_084764352.1.
- 1,2-Diacyl-sn-glycerol (dihexadecanoyl, n-C16:0) + ATP -> ADP + H+ + 1,2-dihexadecanoyl-sn-glycerol 3-phosphate in the cytosol. Diacylglycerol kinase (n-C16:0) (EC 2.7.1.107), encoded by WP_035903064.1 or WP_035903608.1.
- 1,2-Diacyl-sn-glycerol (dioctadecanoyl, n-C18:0) + ATP -> ADP + H+ + 1,2-dioctadecanoyl-sn-glycerol 3-phosphate in the cytosol. Diacylglycerol kinase (n-C18:0), encoded by WP_035903064.1.
- 1,2-Diacyl-sn-glycerol (dioctadec-11-enoyl, n-C18:1) + ATP -> ADP + H+ + 1,2-dioctadec-11-enoyl-sn-glycerol 3-phosphate in the cytosol. Diacylglycerol kinase (n-C18:1), encoded by WP_035903064.1.
- 2-Acyl-sn-glycero-3-phosphoethanolamine (n-C16:0) + H2O -> Sn-Glycero-3-phosphoethanolamine + H+ + Hexadecanoate (n-C16:0) in the cytosol. Lysophospholipase L2 (2-acylglycerophosphoethanolamine, n-C16:0) (EC 3.1.1.5), encoded by WP_035904934.1.
- Sn-Glycero-3-phosphoethanolamine + H2O -> Ethanolamine + Glycerol 3-phosphate + H+ in the cytosol. Glycerophosphodiester phosphodiesterase (Glycerophosphoethanolamine) (EC 3.1.4.46), encoded by WP_035901578.1 or WP_035901953.1 or WP_035906624.1 or WP_052112190.1.
- Glycerol 3-phosphate + NAD+ <-> Dihydroxyacetone phosphate + H+ + NADH in the cytosol. Glycerol-3-phosphate dehydrogenase (NAD) (EC 1.1.1.94), encoded by WP_035902385.1 or WP_035904323.1 or WP_052112277.1.
- 2-Acyl-sn-glycero-3-phosphoethanolamine (n-C18:0) + H2O -> Sn-Glycero-3-phosphoethanolamine + H+ + Octadecanoate (n-C18:0) in the cytosol. Lysophospholipase L2 (2-acylglycerophosphoethanolamine, n-C18:0) (EC 3.1.1.5), encoded by WP_035904934.1.
- 2-Acyl-sn-glycero-3-phosphoglycerol (n-C18:0) + ATP + Octadecanoate (n-C18:0) -> AMP + Phosphatidylglycerol (dioctadecanoyl, n-C18:0) + Diphosphate in the cytosol. 2-acyl-glycerophospho-glycerol acyltransferase (n-C18:0), encoded by WP_084764352.1.
- H2O + 1,2-dioctadecanoyl-sn-glycerol 3-phosphate -> 1,2-Diacyl-sn-glycerol (dioctadecanoyl, n-C18:0) + Phosphate in the periplasm. Phosphatidate phosphatase (periplasmic, n-C18:0), no gene assigned.
- H2O + 1,2-dioctadec-11-enoyl-sn-glycerol 3-phosphate -> 1,2-Diacyl-sn-glycerol (dioctadec-11-enoyl, n-C18:1) + Phosphate in the periplasm. Phosphatidate phosphatase (periplasmic, n-C18:1), no gene assigned.
- H2O + Phosphatidylglycerophosphate (dihexadecanoyl, n-C16:0) -> Phosphatidylglycerol (dihexadecanoyl, n-C16:0) + Phosphate in the periplasm. Phosphatidylglycerol phosphate phosphatase (periplasm, n-C16:0) (EC 3.1.3.27), no gene assigned.
- 2 Phosphatidylglycerol (dihexadecanoyl, n-C16:0) <-> Cardiolipin (tetrahexadecanoyl, n-C16:0) + Glycerol in the periplasm. Cardiolipin synthase (periplasmic, n-C16:0), encoded by WP_052111779.1.
- Cardiolipin (tetrahexadecanoyl, n-C16:0) + H2O -> H+ + 1,2-dihexadecanoyl-sn-glycerol 3-phosphate + Phosphatidylglycerol (dihexadecanoyl, n-C16:0) in the periplasm. Cardiolipin hydrolase (periplasm, n-C16:0), no gene assigned.
- H2O + 1,2-dihexadecanoyl-sn-glycerol 3-phosphate -> 1,2-Diacyl-sn-glycerol (dihexadecanoyl, n-C16:0) + Phosphate in the periplasm. Phosphatidate phosphatase (periplasmic, n-C16:0) (EC 3.1.3.4), no gene assigned.
- H2O + Phosphatidylglycerol (dihexadecanoyl, n-C16:0) -> 2-Acyl-sn-glycero-3-phosphoglycerol (n-C16:0) + H+ + Hexadecanoate (n-C16:0) in the periplasm. Phospholipase A1 (phosphatidylglycerol, n-C16:0) (periplasm), no gene assigned.
- H2O + Phosphatidylethanolamine (didodecanoyl, n-C12:0) -> 2-Acyl-sn-glycero-3-phosphoethanolamine (n-C12:0) + Dodecanoate (n-C12:0) + H+ in the periplasm. Phospholipase A1 (phosphatidylethanolamine, n-C12:0) (periplasm), no gene assigned.
- H2O + Phosphatidylethanolamine (ditetradecanoyl, n-C14:0) -> 2-Acyl-sn-glycero-3-phosphoethanolamine (n-C14:0) + H+ + Tetradecanoate (n-C14:0) in the periplasm. Phospholipase A1 (phosphatidylethanolamine, n-C14:0) (periplasm), no gene assigned.
- H2O + Phosphatidylethanolamine (ditetradec-7-enoyl, n-C14:1) -> 2-Acyl-sn-glycero-3-phosphoethanolamine (n-C14:1) + H+ + Tetradecenoate (n-C14:1) in the periplasm. Phospholipase A1 (phosphatidylethanolamine, n-C14:1) (periplasm), no gene assigned.
- H2O + Phosphatidylethanolamine (dihexadecanoyl, n-C16:0) -> 2-Acyl-sn-glycero-3-phosphoethanolamine (n-C16:0) + H+ + Hexadecanoate (n-C16:0) in the periplasm. Phospholipase A1 (phosphatidylethanolamine, n-C16:0) (periplasm) (EC 3.1.1.32), no gene assigned.
- H2O + Phosphatidylethanolamine (dioctadecanoyl, n-C18:0) -> 2-Acyl-sn-glycero-3-phosphoethanolamine (n-C18:0) + H+ + Octadecanoate (n-C18:0) in the periplasm. Phospholipase A1 (phosphatidylethanolamine, n-C18:0) (periplasm) (EC 3.1.1.32), no gene assigned.
- H2O + Phosphatidylethanolamine (dioctadec-11-enoyl, n-C18:1) -> 2-Acyl-sn-glycero-3-phosphoethanolamine (n-C18:1) + H+ + Octadecenoate (n-C18:1) in the periplasm. Phospholipase A1 (phosphatidylethanolamine, n-C18:1) (periplasm), no gene assigned.
- H2O + Phosphatidylglycerol (didodecanoyl, n-C12:0) -> 2-Acyl-sn-glycero-3-phosphoglycerol (n-C12:0) + Dodecanoate (n-C12:0) + H+ in the periplasm. Phospholipase A1 (phosphatidylglycerol, n-C12:0) (periplasm), no gene assigned.
- H2O + Phosphatidylglycerol (ditetradecanoyl, n-C14:0) -> 2-Acyl-sn-glycero-3-phosphoglycerol (n-C14:0) + H+ + Tetradecanoate (n-C14:0) in the periplasm. Phospholipase A1 (phosphatidylglycerol, n-C14:0) (periplasm), no gene assigned.
- H2O + Phosphatidylglycerol (ditetradec-7-enoyl, n-C14:1) -> 2-Acyl-sn-glycero-3-phosphoglycerol (n-C14:1) + H+ + Tetradecenoate (n-C14:1) in the periplasm. Phospholipase A1 (phosphatidylglycerol, n-C14:1) (periplasm), no gene assigned.
- H2O + Phosphatidylglycerol (dihexadec-9-enoyl, n-C16:1) -> 2-Acyl-sn-glycero-3-phosphoglycerol (n-C16:1) + H+ + Hexadecenoate (n-C16:1) in the periplasm. Phospholipase A1 (phosphatidylglycerol, n-C16:1) (periplasm), no gene assigned.
- H2O + Phosphatidylglycerol (dioctadecanoyl, n-C18:0) -> 2-Acyl-sn-glycero-3-phosphoglycerol (n-C18:0) + H+ + Octadecanoate (n-C18:0) in the periplasm. Phospholipase A1 (phosphatidylglycerol, n-C18:0) (periplasm), no gene assigned.
- H2O + Phosphatidylglycerol (dioctadec-11-enoyl, n-C18:1) -> 2-Acyl-sn-glycero-3-phosphoglycerol (n-C18:1) + H+ + Octadecenoate (n-C18:1) in the periplasm. Phospholipase A1 (phosphatidylglycerol, n-C18:1) (periplasm), no gene assigned.
- H2O + Phosphatidylethanolamine (didodecanoyl, n-C12:0) -> 1-Acyl-sn-glycero-3-phosphoethanolamine (n-C12:0) + Dodecanoate (n-C12:0) + H+ in the periplasm. Phospholipase A2 (phosphatidylethanolamine, n-C12:0) (periplasm), no gene assigned.
- 1-Acyl-sn-glycero-3-phosphoethanolamine (n-C12:0) + H2O -> Dodecanoate (n-C12:0) + Sn-Glycero-3-phosphoethanolamine + H+ in the periplasm. Lysophospholipase L1 (2-acylglycerophosphoethanolamine, n-C12:0) (periplasm), no gene assigned.
- H2O + Phosphatidylethanolamine (ditetradecanoyl, n-C14:0) -> 1-Acyl-sn-glycero-3-phosphoethanolamine (n-C14:0) + H+ + Tetradecanoate (n-C14:0) in the periplasm. Phospholipase A2 (phosphatidylethanolamine, n-C14:0) (periplasm), no gene assigned.
- 1-Acyl-sn-glycero-3-phosphoethanolamine (n-C14:0) + H2O -> Sn-Glycero-3-phosphoethanolamine + H+ + Tetradecanoate (n-C14:0) in the periplasm. Lysophospholipase L1 (2-acylglycerophosphoethanolamine, n-C14:0) (periplasm), no gene assigned.
- H2O + Phosphatidylethanolamine (dioctadec-11-enoyl, n-C18:1) -> 1-Acyl-sn-glycero-3-phosphoethanolamine (n-C18:1) + H+ + Octadecenoate (n-C18:1) in the periplasm. Phospholipase A2 (phosphatidylethanolamine, n-C18:1) (periplasm), no gene assigned.
- 1-Acyl-sn-glycero-3-phosphoethanolamine (n-C18:1) + H2O -> Sn-Glycero-3-phosphoethanolamine + H+ + Octadecenoate (n-C18:1) in the periplasm. Lysophospholipase L1 (2-acylglycerophosphoethanolamine, n-C18:1) (periplasm), no gene assigned.

Genes: WP_084764352.1, WP_035902857.1, WP_035903014.1, WP_035905305.1, WP_052112435.1, WP_052112280.1, WP_035902981.1, WP_052111779.1, WP_035903064.1, WP_035903608.1, WP_035906157.1, WP_035902385.1, WP_035904323.1, WP_052112277.1, WP_035901578.1, WP_035901953.1, WP_035906624.1, WP_052112190.1, WP_035904934.1, WP_035901796.1, WP_035903018.1, WP_035903152.1, WP_035903151.1

Subsystem: Glycerophospholipid metabolism